Organism: Ostreococcus lucimarinus
Source: MapMan bin assignment (Mercator4 X4, Ensembl Plants 39)

Photosystem II (49):
ELIP/CBR13a, ELIP/CBR21b, OSTLU_86880, HLIP, OSTLU_88641, OSTLU_35945, OSTLU_6822, psbO, OSTLU_28852, OSTLU_47864, OSTLU_17635, lhcb4, OSTLU_29040, OSTLU_38395, ELIP3, psbP, OSTLU_6426, ELIP/CBR21a, OSTLU_18904, STT7, psbX, OSTLU_9570, OSTLU_6879, OSTLU_27614, ELIP4,
ZEP, OSTLU_9857, psbY, PSBP3, OSTLU_38289, ELIP/CBR13b, OSTLU_47343, VDE, OSTLU_31645, psbW, OSTLU_29024, psbR, psbM, OSTLU_16000, OSTLU_30533, psbZ, Pph1, OSTLU_35995, PsbW, OSTLU_30483, OSTLU_28577, OSTLU_7855, OSTLU_1559, lhcq-like

Cytochrome b6/f complex (14):
OSTLU_10668 CCSA PETC OSTLU_27150 CCS1 CCDA OSTLU_32191 OSTLU_32458 OSTLU_93074 OSTLU_29759 OSTLU_87928 PETM OSTLU_8114 PETN

Cytb6/f to PS-I electron carriers (2):
CYC4, PCY1

Photosystem I (18):
lhca3 lhca4 OSTLU_31170 OSTLU_37610 OSTLU_5914 OSTLU_6274 OSTLU_94776 psaD PsaE psaF psaG psaH psaHa psaK PsaL psaN psaO PSBP4

Linear electron flow (1):
OSTLU_37765

Cyclic electron flow (1):
- OSTLU_9914 (predicted protein)

Pseudo-cyclic electron flow (2):
OSTLU_36317, Dfa1

Chlororespiration (4):
OSTLU_5300, CPN60B, OSTLU_10319, CPN60A

ATP synthase complex (4):
OSTLU_27966, OSTLU_24766, OSTLU_13609, OSTLU_32540

MapMan bin: Photosynthesis > photophosphorylation
Identifier: 1.1
Parent bin: Photosynthesis
Child terms with annotated genes: Photosynthesis > photophosphorylation > photosystem II (49); Photosynthesis > photophosphorylation > cytochrome b6/f complex (14); Photosynthesis > photophosphorylation > Cytb6/f to PS-I electron carriers (2); Photosynthesis > photophosphorylation > photosystem I (18); Photosynthesis > photophosphorylation > linear electron flow (1); Photosynthesis > photophosphorylation > cyclic electron flow (1); Photosynthesis > photophosphorylation > pseudo-cyclic electron flow (2); Photosynthesis > photophosphorylation > chlororespiration (4); Photosynthesis > photophosphorylation > ATP synthase complex (4)
